Glucosinolate biosynthesis in Kazachstania africana (strain ATCC 22294 / BCRC 22015 / CBS 2517 / CECT 1963 / NBRC 1671 / NRRL Y-8276)
Subsystem of Path2Models BMID000000142224, a genome-scale metabolic model of Kazachstania africana (strain ATCC 22294 / BCRC 22015 / CBS 2517 / CECT 1963 / NBRC 1671 / NRRL Y-8276). It holds 3 reactions and 2 genes.
The model assigns no subsystems; reactions are grouped by the KEGG pathway of their KEGG reaction, so a group may be only a fragment of its pathway. Arrows are two-way because the pipeline did not curate directions.

- 3-methyl-2-oxobutanoate + L-glutamate <-> L-valine zwitterion + 2-oxoglutarate in the intracellular. L-Valine:2-oxoglutarate aminotransferase (EC 2.6.1.42, 2.6.1.6), encoded by BAT1 or BAT2.
- 2-oxoglutarate + L-isoleucine zwitterion <-> (S)-3-methyl-2-oxovalerate + L-glutamate in the intracellular. L-Isoleucine:2-oxoglutarate aminotransferase (EC 2.6.1.42, 2.6.1.67), encoded by BAT1 or BAT2.
- 4-methyl-2-oxopentanoate + L-glutamate <-> L-leucine zwitterion + 2-oxoglutarate in the intracellular. L-Leucine:2-oxoglutarate aminotransferase (EC 2.6.1.42, 2.6.1.6, 2.6.1.67), encoded by BAT1 or BAT2.

Genes: BAT1, BAT2